Organism: Homo sapiens

Predicted complexes listed under this subunit:
- [this subunit], PHF8 [hu.MAP3]

Subunit: DNTTIP2